A KEGG organism pathway
Organism: Myxocyprinus asiaticus (Chinese sucker) (Eukaryotes > Animals > Fishes > Cypriniformes) (part 1 of 2)
The steps and any description are KEGG's general ones. This genome's genes are matched to them by orthology.

## Interactions and regulation (reference wiring, genes placed by orthology)
Key: -> activation, -| inhibition, => induced expression, =| repressed expression, --- binding, -+- dissociation, ..> indirect effect, -/- lost interaction, ... state change.
the complex of 127428350 [C3ORF10] + 127447371 [NCKAP1]/127447907 [NCKAP1] + cyfip2/cyfip1 -> actr3b group (actr3b, actr3, 127436528 [ARPC5], 127440558 [ARPC5], 127431868 [ACTR3], 127446998 [ACTR3], 127412022 [ACTR2], 127413939 [ACTR2], 127443787 [ACTR2], 127445029 [ACTR2], zgc:101810, 127447632 [ARPC2])
actr3b group -> 127443511 [ACTB_G1] group (127443511 [ACTB_G1], 127445430 [ACTB_G1], 127450127 [ACTB_G1], 127451257 [ACTB_G1])
wnt4b group (wnt4b, wnt2bb, wnt2, wnt3a, wnt5a, wnt5b, wnt6a, wnt6b, wnt7ab, wnt7aa, wnt7ba, wnt7bb, wnt10a, wnt11f2, wnt11, wnt9a, 127435488 [WNT16], 127436965 [WNT16], 127426101 [WNT4], 127427903 [WNT4], 127453404 [WNT4], 127419190 [WNT1], 127420606 [WNT1], 127424256 [WNT2], 127446083 [WNT2], 127449354 [WNT2], 127455668 [WNT2], 127423148 [WNT3], 127427492 [WNT3], 127440958 [WNT3], 127436665 [WNT5], 127447195 [WNT6], 127419800 [WNT7], 127426216 [WNT7], 127436374 [WNT7], 127437122 [WNT7], 127412135 [WNT8], 127413012 [WNT8], 127413013 [WNT8], 127414097 [WNT8], 127417878 [WNT8], 127417925 [WNT8], 127419189 [WNT10], 127420605 [WNT10], 127447192 [WNT10], 127434002 [WNT11], 127439663 [WNT11], 127450627 [WNT9], 127451838 [WNT9]) -> the complex of lrp5 group (lrp5, 127435229 [LRP5_6], 127436420 [LRP5_6], 127437636 [LRP5_6]) + fzd9b group (fzd9b, fzd8b, fzd5, fzd3b, fzd3a, fzd7b, fzd7a, fzd6, 127414767 [FZD9_10], 127416753 [FZD9_10], 127424136 [FZD9_10], 127430765 [FZD9_10], 127439862 [FZD9_10], 127450804 [FZD2], 127451351 [FZD2], 127432024 [FZD5_8], 127434672 [FZD5_8], 127448114 [FZD5_8], 127409834 [FZD3], 127454730 [FZD3], 127448451 [FZD1_7], 127449498 [FZD1_7], 127453135 [FZD1_7], 127453650 [FZD1_7], 127422598 [FZD4], 127429930 [FZD4])
the complex of lrp5 group + fzd9b group -> dvl1b group (dvl1b, 127415430 [DVL], 127416885 [DVL], 127417068 [DVL], 127419508 [DVL], 127419767 [DVL], 127426369 [DVL], 127433836 [DVL], 127441130 [DVL], 127442472 [DVL], 127448654 [DVL], 127455748 [DVL])
dvl1b group -| the complex of gsk3ba group (gsk3ba, 127444093 [GSK3B], 127445310 [GSK3B], 127448192 [GSK3B]) + axin2 group (axin2, 127450669 [AXIN1], 127451857 [AXIN1], 127449252 [AXIN2], 127450323 [AXIN2]) + apc group (apc, 127426437 [APC], 127427630 [APC], 127433058 [APC])
cdh2 group (cdh2, cdh5, 127416433 [CDH2], 127440723 [CDH2], 127428278 [CDH4], 127446104 [CDH5], 127444543 [CDH1], 127454021 [CDH1]) -+- ctnnd2a group (ctnnd2a, 127434765 [CTNND2], 127440320 [CTNND2], 127443090 [CTNND2]); ctnnb1 group (ctnnb1, 127421428 [CTNNB1], 127425215 [CTNNB1], 127452481 [CTNNB1])
ctnnd2a group -> 127444860 [VAV]
ctnnd2a group -| rhoab group (rhoab, rhoaa, rhoac, 127415306 [RHOA], 127420050 [RHOA], 127424267 [RHOA], 127424363 [RHOA], 127424476 [RHOA], 127438341 [RHOA], 127439001 [RHOA], 127446069 [RHOA], 127449363 [RHOA])
127444860 [VAV] -> cdc42l group (cdc42l, 127420413 [CDC42], 127426107 [CDC42], 127427919 [CDC42], 127452840 [CDC42]); rac1a group (rac1a, rac3b, rac3a, 127422926 [RAC1], 127450419 [RAC1], 127452180 [RAC1], 127449783 [RAC2], 127451446 [RAC2], 127427419 [RAC3])
rhoab group -> rock2a group (rock2a, 127440936 [ROCK1], 127441995 [ROCK1], 127410351 [ROCK2], 127413975 [ROCK2], 127416177 [ROCK2])
rock2a group -> 127412362 [IKBKA] group (127412362 [IKBKA], 127413967 [IKBKA], 127424113 [IKBKB], 127419435 [IKBKG], 127420114 [IKBKG]) (indirect effect)
127412362 [IKBKA] group -> 127410126 [NFKBIA] group (127410126 [NFKBIA], 127410825 [NFKBIA], 127416107 [NFKBIA], 127454792 [NFKBIA]) (phosphorylation)
127410126 [NFKBIA] group -+- the complex of 127413414 [NFKB1]/127417589 [NFKB1] + rela
ctnnb1 group -> ctnnb1 group (indirect effect)
ctnnb1 group -+- 127444421 [CTNNA]
ctnnb1 group -> the complex of lef1 group (lef1, tcf7, tcf7l2, tcf7l1b, tcf7l1a, 127445071 [LEF1], 127429142 [TCF7], 127422938 [TCF7L2], 127423965 [TCF7L1], 127432983 [TCF7L1]) + ep300a group (ep300a, 127422974 [EP300], 127438522 [EP300], 127438859 [EP300], 127450211 [EP300], 127450308 [EP300], 127451390 [EP300], 127451969 [EP300])
127444421 [CTNNA] -| 127412362 [IKBKA] group
gsk3ba group -| ctnnb1 group (phosphorylation)
127433225 [PCDHB] -| ptk2bb/ptk2ba/127411419 [PTK2B]; ptk2aa group (ptk2aa, ptk2ab, 127420662 [PTK2], 127454507 [PTK2])
ptk2bb/ptk2ba/127411419 [PTK2B] -| rac1a group
ptk2bb/ptk2ba/127411419 [PTK2B] -| gsk3ba group (phosphorylation)
axin2 group -> the complex of gsk3ba group + apc group + 127412980 [CSNK1A]/127418255 [CSNK1A]
cdh2 group --- ctnnb1 group; 127421197 [JUP] group (127421197 [JUP], 127425036 [JUP], 127426392 [JUP], 127428366 [JUP]); ctnnd2a group
cdh2 group -> 127434636 [EGFR] group (127434636 [EGFR], 127441072 [EGFR], 127442004 [EGFR], 127422905 [ERBB2], 127427097 [ERBB2]); 127415449 [FGFR1] group (127415449 [FGFR1], 127423957 [FGFR1], 127432858 [FGFR1], 127433807 [FGFR1]); met/127436260 [MET]; flt4 group (flt4, 127412834 [FLT4], 127410068 [KDR], 127415736 [KDR]); igf1ra group (igf1ra, 127413273 [IGF1R], 127444755 [IGF1R], 127455660 [IGF1R]); pdgfra group (pdgfra, pdgfrb, 127416231 [PDGFRA], 127418070 [PDGFRB])
ctnnd2a group -> arhgap35a
arhgap35a -| rhoab group
127421197 [JUP] group --- 127444421 [CTNNA]
127444421 [CTNNA] --- ajuba/127452626 [AJUBA]; 127443511 [ACTB_G1] group; fmn1 group (fmn1, vclb, actn1, 127419494 [LIMA1], 127412358 [VCL], 127413577 [VCL], 127427056 [VCL], 127411638 [ACTN1_4], 127421867 [ACTN1_4], 127429884 [ACTN1_4])
127444421 [CTNNA] -> the complex of wwc1 + 127431318 [NF2]
ajuba/127452626 [AJUBA] -> the complex of tead3b group (tead3b, 127412761 [TEAD], 127419377 [TEAD], 127419727 [TEAD], 127435813 [TEAD], 127436072 [TEAD], 127437132 [TEAD], 127437173 [TEAD], 127440621 [TEAD], 127445655 [TEAD]) + 127438147 [WWTR1] (indirect effect)
ajuba/127452626 [AJUBA] -| the complex of lats2/127416153 [LATS1_2]/127446881 [LATS1_2] + mob1bb group (mob1bb, mob1a, 127426372 [MOB1], 127431009 [MOB1])
the complex of lats2/127416153 [LATS1_2]/127446881 [LATS1_2] + mob1bb group -| the complex of tead3b group + 127438147 [WWTR1] (phosphorylation)
fmn1 group --- 127443511 [ACTB_G1] group
ctnnb1 group --- 127444421 [CTNNA]
wwc1 -> the complex of lats2/127416153 [LATS1_2]/127446881 [LATS1_2] + mob1bb group
127431318 [NF2] -> the complex of 127411657 [SAV1]/127414217 [SAV1] + stk3/127425742 [STK3]
the complex of 127411657 [SAV1]/127414217 [SAV1] + stk3/127425742 [STK3] -> lats2/127416153 [LATS1_2]/127446881 [LATS1_2] (phosphorylation)
127418377 [PCDHD1] group (127418377 [PCDHD1], 127426021 [PCDHD1], 127433452 [PCDHD1], 127444117 [PCDHD1], 127449207 [PCDHD1], 127452271 [PCDHD1]) -| ppp1cab group (ppp1cab, ppp1caa, 127410281 [PPP1C], 127410653 [PPP1C], 127415860 [PPP1C], 127423544 [PPP1C], 127433369 [PPP1C], 127442105 [PPP1C], 127450747 [PPP1C], 127455060 [PPP1C]); ctnnb1 group
pcdh12 group (pcdh12, pcdh17, pcdh19, 127412591 [PCDH12_17_18], si:ch73-233f7.1, 127417636 [PCDH12_17_18], 127418071 [PCDH12_17_18], 127433009 [PCDH12_17_18], 127436931 [PCDH12_17_18], 127445068 [PCDH12_17_18]) -> the complex of gsk3ba group + apc group + 127412980 [CSNK1A]/127418255 [CSNK1A] (indirect effect)
pcdh17 group (pcdh12, pcdh17, 127412591 [PCDH12_17_18], si:ch73-233f7.1, 127417636 [PCDH12_17_18], 127418071 [PCDH12_17_18], 127433009 [PCDH12_17_18], 127436931 [PCDH12_17_18], 127445068 [PCDH12_17_18]) -> taok2b group (taok2b, taok1b, 127422320 [TAO], 127422548 [TAO], 127425302 [TAO], 127427373 [TAO], 127430251 [TAO], 127439978 [TAO], 127440229 [TAO], 127450512 [TAO], 127451578 [TAO])
pcdh17 group --- cdh2/127416433 [CDH2]/127440723 [CDH2]
mapk14a group (mapk14a, mapk13, 127417380 [P38], 127419114 [P38], zgc:171775, 127423814 [P38], 127423933 [P38], 127426324 [P38], 127428240 [P38], 127435026 [P38], 127435027 [P38], 127436558 [P38], 127436559 [P38], 127455912 [P38]) -> the complex of cdh2/127416433 [CDH2]/127440723 [CDH2] + pcdh17 group + taok2b group
127434636 [EGFR] group -> rras group (rras, mrasa, 127415070 [RRAS2], 127450475 [RRAS2], 127452046 [RRAS2], 127437989 [MRAS], 127438798 [MRAS], 127447145 [MRAS], 127436084 [HRAS], 127437085 [HRAS], 127443565 [HRAS], 127452252 [HRAS], 127436201 [KRAS], 127437280 [KRAS], 127450507 [KRAS], 127451777 [KRAS], 127415059 [NRAS], 127423940 [NRAS]) (indirect effect)
rras group -> raf1a/raf1b/127419567 [RAF1]
raf1a/raf1b/127419567 [RAF1] -> map2k2b group (map2k2b, 127417241 [MAP2K1], 127456003 [MAP2K1], 127438106 [MAP2K2], 127439045 [MAP2K2]) (phosphorylation)
map2k2b group -> mapk1 group (mapk1, 127439682 [ERK], 127450482 [ERK], 127451450 [ERK]) (phosphorylation)
pcdh17 group --- the complex of 127428350 [C3ORF10] + 127447371 [NCKAP1]/127447907 [NCKAP1] + cyfip2/cyfip1
the complex of 127428350 [C3ORF10] + 127447371 [NCKAP1]/127447907 [NCKAP1] + cyfip2/cyfip1 -> actr3b group
127443511 [ACTB_G1] group -> cdh2/127416433 [CDH2]/127440723 [CDH2]; gabrr2b group (gabrr2b, gabrr3a, gabra6a, gabra4, gabra5, gabrb1, gabrb2a, gabrb3, gabrd, gabrp, gabrz, 127410453 [GABRR], 127411011 [GABRR], 127411485 [GABRR], 127415841 [GABRR], 127431482 [GABRR], 127433865 [GABRR], 127455376 [GABRR], 127455436 [GABRR], 127412445 [GABRA], 127413312 [GABRA], 127413316 [GABRA], 127414272 [GABRA], 127418150 [GABRA], 127429138 [GABRA], 127429140 [GABRA], 127429346 [GABRA], 127430421 [GABRA], 127430668 [GABRA], 127430670 [GABRA], 127446507 [GABRA], 127418207 [GABRB], 127429134 [GABRB], 127430664 [GABRB], 127446506 [GABRB], 127415226 [GABRD], 127412444 [GABRG], 127414280 [GABRG], 127429139 [GABRG], 127430667 [GABRG], 127446576 [GABRG], 127449380 [GABRG], 127411949 [GABRP], 127414380 [GABRP], 127418288 [GABRP], 127427478 [GABRP], 127429347 [GABRQ], 127430416 [GABRQ]) (indirect effect)
pcdh12 group --- gabrr2b group; the complex of 127428350 [C3ORF10] + 127447371 [NCKAP1]/127447907 [NCKAP1] + cyfip2/cyfip1
127445648 [PKP1] -| the complex of ywhaqb group (ywhaqb, ywhaz, ywhabb, ywhag1, ywhah, 127410168 [YWHAB_Q_Z], 127414655 [YWHAB_Q_Z], 127416498 [YWHAB_Q_Z], 127424858 [YWHAB_Q_Z], 127446440 [YWHAB_Q_Z], 127449495 [YWHAB_Q_Z], 127452457 [YWHAB_Q_Z], 127454161 [YWHAB_Q_Z], 127455614 [YWHAB_Q_Z], 127421878 [YWHAE], 127430287 [YWHAE], 127422319 [YWHAG_H], 127429577 [YWHAG_H], 127432784 [YWHAG_H], 127433424 [YWHAG_H]) + 127438147 [WWTR1]
127436939 [PKP2] -> 127438147 [WWTR1] (indirect effect)
127438945 [SHOC2] -> rras group
ush1gb --- myo1cb group (myo1cb, myo1g, myo1ca, myo1ea, 127414487 [MYO1], 127417025 [MYO1], 127421200 [MYO1], 127422019 [MYO1], 127422931 [MYO1], 127424228 [MYO1], 127426984 [MYO1], 127429875 [MYO1], 127435094 [MYO1], 127436507 [MYO1], 127439671 [MYO1], 127444564 [MYO1], 127446742 [MYO1], 127447748 [MYO1], 127452925 [MYO1], 127453981 [MYO1], 127416899 [MYO7A])
wnt4b group -> the complex of lrp5 group + fzd9b group
the complex of lrp5 group + fzd9b group -> ctnnb1 group (indirect effect)
ctnnb1 group -> the complex of lef1 group + ep300a group
127410378 [DSC2]/127416432 [DSC2] --- the complex of 127445648 [PKP1]/127436939 [PKP2] + wu:fi04e12 group (wu:fi04e12, 127409598 [DSP], 127441063 [DSP], 127441934 [DSP]) + 127421197 [JUP] group
127410378 [DSC2]/127416432 [DSC2] -> gja1b group (gja1b, gja1a, 127416060 [GJA1], 127455444 [GJA1]); scn1bb group (scn1bb, scn4ba, 127422363 [SCN3B], 127429757 [SCN3B], 127425120 [SCN1B], 127453492 [SCN1B], 127454627 [SCN1B], si:ch211-225p5.8, 127422041 [SCN2B], 127429581 [SCN2B], 127429580 [SCN4B], 127430003 [SCN4B], 127431936 [SCN5A], 127434613 [SCN5A], 127440671 [SCN5A], 127443134 [SCN5A]) (indirect effect)
the complex of 127445648 [PKP1]/127436939 [PKP2] + wu:fi04e12 group + 127421197 [JUP] group --- krt18a.2 group (krt18a.2, krt92, krt1-c5, krt5, krt8, viml, 127419112 [KRT1], 127420234 [KRT1], 127420841 [KRT1], 127420843 [KRT1], krt1-19d, 127420848 [KRT1], 127424881 [KRT1], 127424882 [KRT1], 127424988 [KRT1], 127425050 [KRT1], 127425052 [KRT1], 127425057 [KRT1], 127425822 [KRT1], 127425824 [KRT1], 127425825 [KRT1], 127425826 [KRT1], 127425827 [KRT1], 127428369 [KRT1], 127428371 [KRT1], 127432681 [KRT1], 127433468 [KRT1], 127437986 [KRT1], 127438781 [KRT1], 127439621 [KRT1], 127446380 [KRT1], 127448651 [KRT1], 127419105 [KRT2], 127419107 [KRT2], 127438467 [KRT2], si:dkey-222f2.1, 127446158 [KRT2], 127448646 [KRT2], 127448649 [KRT2], 127435069 [DES], 127428977 [VIM], 127430854 [VIM], 127431811 [VIM], 127434642 [VIM])
127421197 [JUP] group -| ctnnb1 group
celsr2 group (celsr2, celsr1b, celsr1a, 127414492 [CELSR3], 127424692 [CELSR3], 127437940 [CELSR2], 127437691 [CELSR1]) --- the complex of celsr2 group + vangl2 group (vangl2, 127447481 [VANGL], 127447962 [VANGL], 127448894 [VANGL])
fat2 group (fat2, fat1a, 127413180 [FAT1_3], 127413444 [FAT1_3], 127417939 [FAT1_3], 127422217 [FAT1_3], 127429530 [FAT1_3], 127432889 [FAT1_3], 127433394 [FAT1_3], 127444526 [FAT1_3]) --- rerea group (rerea, 127418987 [RERE], 127446086 [RERE], 127449291 [RERE]); cyfip2 group (cyfip2, cyfip1, 127447371 [NCKAP1], 127447907 [NCKAP1], 127428350 [C3ORF10]); 127416766 [VASP] group (127416766 [VASP], 127433092 [VASP], 127433827 [VASP], 127456458 [VASP])
vangl2 group -> prickle1a group (prickle1a, 127415113 [PRICKLE], 127415293 [PRICKLE], 127424009 [PRICKLE], 127424678 [PRICKLE], 127426002 [PRICKLE], 127427701 [PRICKLE], 127434961 [PRICKLE], 127436909 [PRICKLE], 127437107 [PRICKLE])
wnt5a group (wnt5a, wnt5b, wnt11f2, wnt11, 127436665 [WNT5], 127434002 [WNT11], 127439663 [WNT11]) -> the complex of celsr2 group + fzd9b group
the complex of celsr2 group + fzd9b group -> the complex of dvl1b group + ankrd6b/127416156 [ANKRD6]/127455431 [ANKRD6]
the complex of dvl1b group + ankrd6b/127416156 [ANKRD6]/127455431 [ANKRD6] -> daam2 group (daam2, daam1b, daam1a, 127409824 [DAAM], 127411187 [DAAM], 127454898 [DAAM])
the complex of dvl1b group + ankrd6b/127416156 [ANKRD6]/127455431 [ANKRD6] -> rac1a group (indirect effect)
daam2 group -+- rhoab group
rhoab group -> mapk8a group (mapk8a, mapk9, 127413972 [JNK], 127423091 [JNK], 127426968 [JNK], 127428642 [JNK], 127430781 [JNK], 127431115 [JNK]) (indirect effect)
rac1a group -> mapk8a group (indirect effect)

## Genes
wnt2bb (127415302): wingless-type MMTV integration site family, member 2Bb isoform X1 [K00182]
wnt2 (127416974): protein Wnt-2 [K00182]
127424256: protein Wnt-2b-A-like [K00182]
127446083: protein Wnt-2b-A-like [K00182]
127449354: protein Wnt-2b-like [K00182]
127455668: protein Wnt-2-like [K00182]
127423148: proto-oncogene Wnt-3 [K00312]
127427492: proto-oncogene Wnt-3-like [K00312]
127440958: protein Wnt-3a [K00312]
wnt3a (127441961): protein Wnt-3a isoform X1 [K00312]
127426101: protein Wnt-4a-like [K00408]
127427903: protein Wnt-4a [K00408]
127453404: protein Wnt-4a-like [K00408]
wnt4b (127454103): wingless-type MMTV integration site family, member 4b [K00408]
wnt5a (127424744): protein Wnt-5a [K00444]
wnt5b (127435261): protein Wnt-5b isoform X1 [K00444]
127436665: protein Wnt-5b isoform X1 [K00444]
wnt6a (127446627): protein Wnt-6 [K00445]
127447195: protein Wnt-6-like isoform X1 [K00445]
wnt6b (127447880): protein Wnt-6 [K00445]
wnt7ab (127418935): protein Wnt-7a [K00572]
127419800: protein Wnt-7a-like isoform X1 [K00572]
127426216: protein Wnt-7a-like isoform X1 [K00572]
wnt7aa (127427600): wingless-type MMTV integration site family, member 7Aa [K00572]
wnt7ba (127434892): protein Wnt-7b [K00572]
wnt7bb (127436073): protein Wnt-7b isoform X1 [K00572]
127436374: protein Wnt-7b-like isoform X1 [K00572]
127437122: protein Wnt-7b-like isoform X1 [K00572]
127412135: protein Wnt-8b-like [K00714]
127413012: protein Wnt-8a-like [K00714]
127413013: protein Wnt-8a [K00714]
127414097: protein Wnt-8b [K00714]
127417878: protein Wnt-8a-like [K00714]
127417925: protein Wnt-8a-like [K00714]
wnt9a (127441960): LOW QUALITY PROTEIN: protein Wnt-9a [K01064]
127450627: protein Wnt-9b-like [K01064]
127451838: protein Wnt-9b-like [K01064]
127419189: protein Wnt-10b isoform X1 [K01357]
127420605: protein Wnt-10b-like [K01357]
127447192: protein Wnt-10a-like [K01357]
wnt10a (127447877): protein Wnt-10a [K01357]
wnt11f2 (127425222): protein Wnt-11 [K01384]
wnt11 (127432911): protein Wnt-11 [K01384]
127434002: protein Wnt-11-like [K01384]
127439663: protein Wnt-11-like [K01384]
127435488: protein Wnt-16-like isoform X1 [K01558]
127436965: protein Wnt-16-like [K01558]
127426437: adenomatous polyposis coli protein 2-like [K02085]
127427630: adenomatous polyposis coli protein 2-like [K02085]
127433058: adenomatous polyposis coli protein-like isoform X1 [K02085]
apc (127433957): adenomatous polyposis coli protein isoform X1 [K02085]
127421428: catenin beta-1-like [K02105]
127425215: catenin beta-1-like [K02105]
127452481: catenin beta-1-like isoform X1 [K02105]
ctnnb1 (127454260): catenin beta-1 isoform X1 [K02105]
127450669: axin-1 isoform X1 [K02157]
127451857: axin-1-like isoform X1 [K02157]
127450804: frizzled-2-like [K02235]
127451351: frizzled-2-like [K02235]
127409834: frizzled-3-like [K02329]
fzd3b (127411078): frizzled-3b isoform X1 [K02329]
fzd3a (127415977): frizzled-3a isoform X1 [K02329]
127454730: frizzled-3-like isoform X1 [K02329]
127415430: segment polarity protein dishevelled homolog DVL-2-like [K02353]
127416885: segment polarity protein dishevelled homolog DVL-3-like isoform X1 [K02353]
127417068: segment polarity protein dishevelled homolog DVL-2-like [K02353]
127419508: segment polarity protein dishevelled homolog DVL-1-like [K02353]
127419767: segment polarity protein dishevelled homolog DVL-1-like [K02353]
127426369: segment polarity protein dishevelled homolog DVL-1-like isoform X1 [K02353]
dvl1b (127427973): segment polarity protein dishevelled homolog DVL-1b isoform X1 [K02353]
127433836: segment polarity protein dishevelled homolog DVL-2-like isoform X1 [K02353]
127441130: segment polarity protein dishevelled homolog DVL-3-like [K02353]
127442472: segment polarity protein dishevelled homolog DVL-3-like [K02353]
127448654: segment polarity protein dishevelled homolog DVL-2-like [K02353]
127455748: segment polarity protein dishevelled homolog DVL-3-like [K02353]
127422598: frizzled-4-like [K02354]
127429930: frizzled-4-like [K02354]
127432024: frizzled-8-like [K02375]
127434672: frizzled-8-like [K02375]
fzd8b (127442068): frizzled-8b [K02375]
fzd5 (127447120): frizzled-5 [K02375]
127448114: frizzled-5-like [K02375]
fzd6 (127454242): frizzled-6 [K02376]
fzd7b (127446270): frizzled-7b [K02432]
fzd7a (127447453): frizzled-7a [K02432]
127448451: frizzled-7-A-like [K02432]
127449498: frizzled-7-A-like [K02432]
127453135: frizzled-1-like [K02432]
127453650: frizzled-1-like [K02432]
127413414: nuclear factor NF-kappa-B p105 subunit-like isoform X1 [K02580]
127417589: nuclear factor NF-kappa-B p105 subunit-like isoform X1 [K02580]
127429142: transcription factor 7-like isoform X1 [K02620]
tcf7 (127430673): transcription factor 7 isoform X1 [K02620]
127436084: GTPase HRas-like isoform X1 [K02833]
127437085: GTPase HRas-like [K02833]
127443565: GTPase HRas-like [K02833]
127452252: GTPase HRas [K02833]
127414767: frizzled-10-like [K02842]
127416753: frizzled-9-like [K02842]
127424136: frizzled-10-B-like [K02842]
127430765: frizzled-9 [K02842]
127439862: frizzled-9-like [K02842]
fzd9b (127455679): frizzled-9b [K02842]
127435229: low-density lipoprotein receptor-related protein 6-like [K03068]
lrp5 (127435889): low-density lipoprotein receptor-related protein 5 [K03068]
127436420: low-density lipoprotein receptor-related protein 6-like isoform X1 [K03068]
127437636: low-density lipoprotein receptor-related protein 5-like [K03068]
127444093: glycogen synthase kinase-3 beta-like [K03083; EC 2.7.11.26]
127445310: glycogen synthase kinase-3 beta-like [K03083; EC 2.7.11.26]
gsk3ba (127447073): glycogen synthase kinase-3 beta isoform X1 [K03083; EC 2.7.11.26]
127448192: glycogen synthase kinase-3 beta-like isoform X1 [K03083; EC 2.7.11.26]
127419190: protein Wnt-1 [K03209]
127420606: protein Wnt-1-like [K03209]
127434636: epidermal growth factor receptor-like isoform X1 [K04361; EC 2.7.10.1]
127441072: epidermal growth factor receptor-like [K04361; EC 2.7.10.1]
127442004: epidermal growth factor receptor-like [K04361; EC 2.7.10.1]
127415449: fibroblast growth factor receptor 1-A isoform X1 [K04362; EC 2.7.10.1]
127423957: fibroblast growth factor receptor 1-A-like isoform X1 [K04362; EC 2.7.10.1]
127432858: fibroblast growth factor receptor 1-A-like [K04362; EC 2.7.10.1]
127433807: fibroblast growth factor receptor 1-A-like isoform X1 [K04362; EC 2.7.10.1]
pdgfra (127410197): platelet-derived growth factor receptor alpha isoform X1 [K04363; EC 2.7.10.1]
127416231: platelet-derived growth factor receptor alpha-like [K04363; EC 2.7.10.1]
127419567: RAF proto-oncogene serine/threonine-protein kinase-like isoform X1 [K04366; EC 2.7.11.1]
raf1a (127419674): raf-1 proto-oncogene, serine/threonine kinase a isoform X1 [K04366; EC 2.7.11.1]
raf1b (127425942): RAF proto-oncogene serine/threonine-protein kinase [K04366; EC 2.7.11.1]
127417241: dual specificity mitogen-activated protein kinase kinase 1 isoform X1 [K04368; EC 2.7.12.2]
127456003: dual specificity mitogen-activated protein kinase kinase 1-like [K04368; EC 2.7.12.2]
127438106: dual specificity mitogen-activated protein kinase kinase 2 [K04369; EC 2.7.12.2]
127439045: dual specificity mitogen-activated protein kinase kinase 2-like [K04369; EC 2.7.12.2]
map2k2b (127441351): dual specificity mitogen-activated protein kinase kinase 2b isoform X1 [K04369; EC 2.7.12.2]
mapk1 (127430464): mitogen-activated protein kinase 1 [K04371; EC 2.7.11.24]
127439682: mitogen-activated protein kinase 1 [K04371; EC 2.7.11.24]
127450482: mitogen-activated protein kinase 1-like [K04371; EC 2.7.11.24]
127451450: mitogen-activated protein kinase 1-like [K04371; EC 2.7.11.24]
127449252: axin-2-like [K04385]
127450323: axin-2-like [K04385]
axin2 (127452148): axin-2 [K04385]
127422926: ras-related C3 botulinum toxin substrate 1 [K04392]
rac1a (127426846): ras-related C3 botulinum toxin substrate 1 [K04392]
127450419: ras-related C3 botulinum toxin substrate 1-like isoform X1 [K04392]
127452180: ras-related C3 botulinum toxin substrate 1-like [K04392]
127420413: cell division control protein 42 homolog isoform X1 [K04393]
127426107: cell division control protein 42 homolog isoform X1 [K04393]
127427919: cell division control protein 42 homolog isoform X1 [K04393]
127452840: cell division control protein 42 homolog [K04393]
cdc42l (127454104): cell division cycle 42, like [K04393]
stk3 (127421461): serine/threonine-protein kinase 3 [K04412]
127425742: serine/threonine-protein kinase 3 [K04412]
127422320: serine/threonine-protein kinase TAO3-like [K04429; EC 2.7.11.1]
127422548: serine/threonine-protein kinase TAO1-like [K04429; EC 2.7.11.1]
taok2b (127422780): serine/threonine-protein kinase TAO2 isoform X1 [K04429; EC 2.7.11.1]
127425302: serine/threonine-protein kinase TAO3-like isoform X1 [K04429; EC 2.7.11.1]
127427373: serine/threonine-protein kinase TAO2-like isoform X1 [K04429; EC 2.7.11.1]
taok1b (127428515): serine/threonine-protein kinase TAO1 [K04429; EC 2.7.11.1]
127430251: serine/threonine-protein kinase TAO1-like isoform X1 [K04429; EC 2.7.11.1]
127439978: serine/threonine-protein kinase TAO3-like [K04429; EC 2.7.11.1]
127440229: serine/threonine-protein kinase TAO3-like isoform X1 [K04429; EC 2.7.11.1]
127450512: serine/threonine-protein kinase TAO2-like isoform X1 [K04429; EC 2.7.11.1]
127451578: serine/threonine-protein kinase TAO2-like isoform X1 [K04429; EC 2.7.11.1]
mapk8a (127412122): mitogen-activated protein kinase 8 isoform X1 [K04440; EC 2.7.11.24]
127413972: mitogen-activated protein kinase 8B isoform X1 [K04440; EC 2.7.11.24]
127423091: mitogen-activated protein kinase 8 isoform X1 [K04440; EC 2.7.11.24]
127426968: mitogen-activated protein kinase 8-like isoform X1 [K04440; EC 2.7.11.24]
127428642: mitogen-activated protein kinase 10-like isoform X1 [K04440; EC 2.7.11.24]
mapk9 (127428709): mitogen-activated protein kinase 9 isoform X1 [K04440; EC 2.7.11.24]
127430781: mitogen-activated protein kinase 10 isoform X1 [K04440; EC 2.7.11.24]
127431115: mitogen-activated protein kinase 9-like [K04440; EC 2.7.11.24]
mapk14a (127414456): mitogen-activated protein kinase 14A isoform X1 [K04441; EC 2.7.11.24]
mapk13 (127415044): mitogen-activated protein kinase 13 [K04441; EC 2.7.11.24]
127417380: mitogen-activated protein kinase 12-like isoform X1 [K04441; EC 2.7.11.24]
127419114: mitogen-activated protein kinase 14A-like isoform X1 [K04441; EC 2.7.11.24]
zgc:171775 (127420239): STKc_p38 domain-containing protein isoform X1 [K04441; EC 2.7.11.24]
127423814: mitogen-activated protein kinase 14A isoform X1 [K04441; EC 2.7.11.24]
127423933: mitogen-activated protein kinase 13-like [K04441; EC 2.7.11.24]
127426324: mitogen-activated protein kinase 14B isoform X1 [K04441; EC 2.7.11.24]
127428240: mitogen-activated protein kinase 14B-like isoform X1 [K04441; EC 2.7.11.24]
127435026: mitogen-activated protein kinase 12-like isoform X1 [K04441; EC 2.7.11.24]
127435027: mitogen-activated protein kinase 11-like [K04441; EC 2.7.11.24]
127436558: mitogen-activated protein kinase 12-like isoform X1 [K04441; EC 2.7.11.24]
127436559: mitogen-activated protein kinase 11-like isoform X1 [K04441; EC 2.7.11.24]
127455912: mitogen-activated protein kinase 12 [K04441; EC 2.7.11.24]
127412362: inhibitor of nuclear factor kappa-B kinase subunit alpha-like [K04467; EC 2.7.11.10]
127413967: inhibitor of nuclear factor kappa-B kinase subunit alpha [K04467; EC 2.7.11.10]
tcf7l1b (127415459): transcription factor 7-like 1-B [K04490]
127423965: transcription factor 7-like 1-B [K04490]
127432983: transcription factor 7-like 1-A [K04490]
tcf7l1a (127433839): transcription factor 7-like 1-A [K04490]
127422938: transcription factor 7-like 2 isoform X1 [K04491]
tcf7l2 (127426883): transcription factor 7-like 2 isoform X1 [K04491]
lef1 (127444095): lymphoid enhancer-binding factor 1 isoform X1 [K04492]
127445071: lymphoid enhancer-binding factor 1-like isoform X1 [K04492]
127422974: histone acetyltransferase p300-like isoform X1 [K04498; EC 2.3.1.48]
ep300a (127426772): histone acetyltransferase p300 isoform X1 [K04498; EC 2.3.1.48]
127438522: CREB-binding protein-like isoform X1 [K04498; EC 2.3.1.48]
127438859: CREB-binding protein-like isoform X1 [K04498; EC 2.3.1.48]
127450211: CREB-binding protein-like isoform X1 [K04498; EC 2.3.1.48]
127450308: histone acetyltransferase p300-like isoform X1 [K04498; EC 2.3.1.48]
127451390: histone acetyltransferase p300-like isoform X1 [K04498; EC 2.3.1.48]
127451969: CREB-binding protein-like isoform X1 [K04498; EC 2.3.1.48]
127410966: presenilin-1 [K04505; EC 3.4.23.-]
psen1 (127455381): presenilin-1 [K04505; EC 3.4.23.-]
127447481: vang-like protein 1 [K04510]
127447962: vang-like protein 1 [K04510]
127448894: vang-like protein 2 [K04510]
vangl2 (127453003): vang-like protein 2 [K04510]
127415113: prickle planar cell polarity protein 3-B-like isoform X1 [K04511]
127415293: prickle-like protein 2 [K04511]
127424009: prickle-like protein 2 [K04511]
127424678: prickle planar cell polarity protein 3-B-like isoform X1 [K04511]
127426002: prickle-like protein 2 isoform X1 [K04511]
127427701: prickle-like protein 2 isoform X1 [K04511]
127434961: prickle-like protein 1 isoform X1 [K04511]
prickle1a (127436231): prickle-like protein 1a [K04511]
127436909: prickle-like protein 1 isoform X1 [K04511]
127437107: LOW QUALITY PROTEIN: prickle-like protein 1 [K04511]
127409824: disheveled-associated activator of morphogenesis 1-like isoform X1 [K04512]

The pathway described above: Cadherin signaling - Myxocyprinus asiaticus (Chinese sucker)
KEGG pathway masi04519
